Organism: Notoacmeibacter ruber. Proteins placed by automatic annotation (unreviewed entries).

Sub-pathway: glycine from L-serine
Step 1 of 1: glycine hydroxymethyltransferase (EC 2.1.2.1). Genes: glyA (D8780_02890, A0A3L7J9Y8)
  (6R)-5,10-methylene-5,6,7,8-tetrahydrofolate + glycine + H2O = (6S)-5,6,7,8-tetrahydrofolate + L-serine [RHEA:15481]

Pathway: glycine biosynthesis (amino-acid biosynthesis) in Notoacmeibacter ruber.
